Tricarboxylic acid cycle in Xenorhabdus nematophila ATCC 19061

Class: Carbohydrate metabolism. Proteins placed by automatic annotation (unreviewed entries).

Sub-pathway: isocitrate from oxaloacetate
Step 1 of 2: citrate synthase (unknown stereospecificity) (EC 2.3.3.16); citrate (Si)-synthase (EC 2.3.3.1). Genes: gltA (XNC1_1404, D3VAN1)
  oxaloacetate + acetyl-CoA + H2O = citrate + CoA + H(+) [RHEA:16845]
Step 1 of 2: citrate synthase (unknown stereospecificity) (EC 2.3.3.16); citrate (Si)-synthase (EC 2.3.3.1); 2-methylcitrate synthase (EC 2.3.3.5). Genes: prpC (XNC1_1229, D3V9R2)
  oxaloacetate + acetyl-CoA + H2O = citrate + CoA + H(+) [RHEA:16845]
  propanoyl-CoA + oxaloacetate + H2O = (2S,3S)-2-methylcitrate + CoA + H(+) [RHEA:23780]
Step 2 of 2: aconitate hydratase (EC 4.2.1.3). Genes: acnA (XNC1_2415, D3VGN8)
  citrate = D-threo-isocitrate [RHEA:10336]
Step 2 of 2: aconitate hydratase (EC 4.2.1.3); 2-methylisocitrate dehydratase (EC 4.2.1.99). Genes: acnB (XNC1_1090, D3V8W3)
  citrate = D-threo-isocitrate [RHEA:10336]
  (2S,3R)-3-hydroxybutane-1,2,3-tricarboxylate = 2-methyl-cis-aconitate + H2O [RHEA:17941]

Sub-pathway: succinate from succinyl-CoA (ligase route)
Step 1 of 1: succinate--CoA ligase (ADP-forming) (EC 6.2.1.5); succinate--CoA ligase (GDP-forming) (EC 6.2.1.4). Genes: sucC (XNC1_1411, D3VAN8), sucD (XNC1_1412, D3VAN9)
  succinate + ATP + CoA = succinyl-CoA + ADP + phosphate [RHEA:17661]
  GTP + succinate + CoA = succinyl-CoA + GDP + phosphate [RHEA:22120]

Sub-pathway: fumarate from succinate (eukaryal route)
Step 1 of 1: succinate dehydrogenase (EC 1.3.5.1). Genes: sdhA (XNC1_1407, D3VAN4)
  a quinone + succinate = fumarate + a quinol [RHEA:40523]

Sub-pathway: (S)-malate from fumarate
Step 1 of 1: fumarate hydratase (EC 4.2.1.2). Genes: fumC (XNC1_2314, D3VFQ9)
  (S)-malate = fumarate + H2O [RHEA:12460]

Not placed at a step:
Other members. Genes: sdhD (XNC1_1406, D3VAN3)
